Organism: Homo sapiens
Evidence: text mining, prediction, high-throughput screens or automatic expansion of pathway diagrams; not curated as such by hand

Text-mined or predicted regulation:
Transcription factors without a cited paper, each regulates transcription of [this gene product]: CEBPA, CTCF, E2F1, EGR1, EPAS1, ETS1, FOS, FOXA1, GATA2, GATA3, HNF4A, SOX2, STAT1, TFAP2C [PAZAR, DoRothEA confidence D]; ESR1 [ARACNe-GTEx, PAZAR, DoRothEA confidence D]

Target: RALGPS2
Identifier: Q86X27
Protein name: Ras-specific guanine nucleotide-releasing factor RalGPS2